Isopentenyl diphosphate biosynthesis via DXP pathway in Desulforamulus putei DSM 12395

Class: Isoprenoid biosynthesis. Proteins placed by automatic annotation (unreviewed entries).

Sub-pathway: isopentenyl diphosphate from 1-deoxy-D-xylulose 5-phosphate
Step 1 of 6: 1-deoxy-D-xylulose-5-phosphate reductoisomerase (EC 1.1.1.267). Genes: dxr (SAMN02745133_02128, A0A1M4ZZI9)
  2-C-methyl-D-erythritol 4-phosphate + NADP(+) = 1-deoxy-D-xylulose 5-phosphate + NADPH + H(+) [RHEA:13717]
Step 2 of 6: 2-C-methyl-D-erythritol 4-phosphate cytidylyltransferase (EC 2.7.7.60). Genes: ispD (SAMN02745133_01227, A0A1M4WLH9)
  2-C-methyl-D-erythritol 4-phosphate + CTP + H(+) = 4-CDP-2-C-methyl-D-erythritol + diphosphate [RHEA:13429]
Step 3 of 6: 4-(cytidine 5'-diphospho)-2-C-methyl-D-erythritol kinase (EC 2.7.1.148). Genes: ispE (SAMN02745133_01905, A0A1M4Z505)
  4-CDP-2-C-methyl-D-erythritol + ATP = 4-CDP-2-C-methyl-D-erythritol 2-phosphate + ADP + H(+) [RHEA:18437]
Step 4 of 6: 2-C-methyl-D-erythritol 2,4-cyclodiphosphate synthase (EC 4.6.1.12). Genes: ispF (SAMN02745133_01226, A0A1M4WL97)
  4-CDP-2-C-methyl-D-erythritol 2-phosphate = 2-C-methyl-D-erythritol 2,4-cyclic diphosphate + CMP [RHEA:23864]
Step 5 of 6: (E)-4-hydroxy-3-methylbut-2-enyl-diphosphate synthase (flavodoxin) (EC 1.17.7.3). Genes: ispG (SAMN02745133_02130, A0A1M4ZYX8)
  (2E)-4-hydroxy-3-methylbut-2-enyl diphosphate + oxidized [flavodoxin] + H2O + 2 H(+) = 2-C-methyl-D-erythritol 2,4-cyclic diphosphate + reduced [flavodoxin] [RHEA:43604]
Step 6 of 6: 4-hydroxy-3-methylbut-2-enyl diphosphate reductase (EC 1.17.7.4). Genes: ispH (SAMN02745133_01682, A0A1M4YDB7)
  isopentenyl diphosphate + 2 oxidized [2Fe-2S]-[ferredoxin] + H2O = (2E)-4-hydroxy-3-methylbut-2-enyl diphosphate + 2 reduced [2Fe-2S]-[ferredoxin] + 2 H(+) [RHEA:24488]
  dimethylallyl diphosphate + 2 oxidized [2Fe-2S]-[ferredoxin] + H2O = (2E)-4-hydroxy-3-methylbut-2-enyl diphosphate + 2 reduced [2Fe-2S]-[ferredoxin] + 2 H(+) [RHEA:24825]
